UDP-alpha-D-glucuronate biosynthesis in Hydrocarboniphaga daqingensis

Class: Nucleotide-sugar biosynthesis. Proteins placed by automatic annotation (unreviewed entries).

Sub-pathway: UDP-alpha-D-glucuronate from UDP-alpha-D-glucose
Step 1 of 1: UDP-glucose 6-dehydrogenase (EC 1.1.1.22). Genes: SAMN04488068_0107 (A0A1M5JQ94)
  UDP-alpha-D-glucose + 2 NAD(+) + H2O = UDP-alpha-D-glucuronate + 2 NADH + 3 H(+) [RHEA:23596]
